F10
Organism: Rattus norvegicus (translated from human by orthology)
Evidence: text mining, prediction, high-throughput screens or automatic expansion of pathway diagrams; not curated as such by hand
Identifier: A0A0H2UHR6

Text-mined or predicted regulation:
Pax3 induces transcription of F10 [ExTRI; PMID 11159521]
Spi1 induces transcription of F10 [ExTRI; PMID 11159521]
Transcription factors without a cited paper, each regulates transcription of F10: A0A8I5ZMQ8, Egr1 [PAZAR, DoRothEA confidence D]; Hhex [ReMap, DoRothEA confidence D]; Myc [ENCODE-proximal]
Transcription factors without a cited paper, each induces transcription of F10: Sp3 [TFactS, TRRD, DoRothEA confidence D]